Organism: Trifolium pratense
Source: MapMan bin assignment (PLAZA 5.0)

Genes assigned to this bin (1):
- TPR.G21147

MapMan bin: Protein homeostasis > proteolysis > metallopeptidase activities > aminopeptidase activities > M24-class methionyl aminopeptidase (MAP2)
Identifier: 19.4.5.6.2
Parent bin: Protein homeostasis > proteolysis > metallopeptidase activities > aminopeptidase activities
